Betaine biosynthesis via choline pathway in Rhodobacter capsulatus SB 1003

Class: Amine and polyamine biosynthesis. Proteins placed by automatic annotation (unreviewed entries).

Sub-pathway: betaine aldehyde from choline (cytochrome c reductase route)
Step 1 of 1: choline dehydrogenase (EC 1.1.99.1). Genes: betA (RCAP_rcc00898, D5AQ76)
  choline + A = betaine aldehyde + AH2 [RHEA:17433]

Sub-pathway: betaine from betaine aldehyde
Step 1 of 1: betaine-aldehyde dehydrogenase (EC 1.2.1.8). Genes: betB (RCAP_rcc00897, D5AQ75)
  betaine aldehyde + NAD(+) + H2O = glycine betaine + NADH + 2 H(+) [RHEA:15305]

Not placed at a step:
Other members. Genes: betI (RCAP_rcc00896, D5AQ74)
